Gluconeogenesis in Campylobacter estrildidarum

Class: Carbohydrate biosynthesis. Proteins placed by automatic annotation (unreviewed entries).

Member: glucose-6-phosphate isomerase (EC 5.3.1.9). Genes: pgi (CQA69_08205, A0A4U7BFK4)
  alpha-D-glucose 6-phosphate = beta-D-fructose 6-phosphate [RHEA:11816]
Member: triose-phosphate isomerase (EC 5.3.1.1). Genes: CQA69_05875 (A0A4U7BFY0)
  D-glyceraldehyde 3-phosphate = dihydroxyacetone phosphate [RHEA:18585]
Member: phosphoenolpyruvate carboxykinase (ATP) (EC 4.1.1.49). Genes: pckA (CQA69_04700, A0A4U7BPY9)
  oxaloacetate + ATP = phosphoenolpyruvate + ADP + CO2 [RHEA:18617]
